# alpha-Linolenic acid metabolism - Salvelinus sp. IW2-2015 (Arctic char)
KEGG pathway salp00592
Organism: Salvelinus sp. IW2-2015 (Arctic char) (Eukaryotes > Animals > Fishes > other Teleostei)
Genes are placed on KEGG's reference pathway by orthology. The organism may not use every step.
Class: Metabolism > Lipid metabolism

[Reactions]
* OPC8-CoA => trans-2-Enoyl-OPC8-CoA. OPC8-CoA + FAD <=> trans-2-Enoyl-OPC8-CoA + FADH2 (R07888, EC 1.3.3.6). Catalysed by acyl-CoA oxidase: acox3 (111952336), acox1 (111953324), 111953447.
* 3-Oxo-OPC8-CoA => OPC6-CoA. OPC6-CoA + Acetyl-CoA <=> CoA + 3-Oxo-OPC8-CoA (R07891, EC 2.3.1.16). Catalysed by acetyl-CoA acyltransferase 1: acaa1 (112076835).
* OPC6-CoA => trans-2-Enoyl-OPC6-CoA. OPC6-CoA + FAD <=> trans-2-Enoyl-OPC6-CoA + FADH2 (R07892, EC 1.3.3.6). Catalysed by acyl-CoA oxidase: acox3, acox1, 111953447.
* 3-Oxo-OPC6-CoA => OPC4-CoA. OPC4-CoA + Acetyl-CoA <=> CoA + 3-Oxo-OPC6-CoA (R07895, EC 2.3.1.16). Catalysed by acetyl-CoA acyltransferase 1: acaa1.
* OPC4-CoA => trans-2-Enoyl-OPC4-CoA. OPC4-CoA + FAD <=> trans-2-Enoyl-OPC4-CoA + FADH2 (R07896, EC 1.3.3.6). Catalysed by acyl-CoA oxidase: acox3, acox1, 111953447.
* 3-Oxo-OPC4-CoA => (+)-7-Isojasmonic acid CoA. (+)-7-Isojasmonic acid CoA + Acetyl-CoA <=> CoA + 3-Oxo-OPC4-CoA (R07899, EC 2.3.1.16). Catalysed by acetyl-CoA acyltransferase 1: acaa1.
* (9Z,12Z,15Z)-Octadecatrienoic acid => Stearidonic acid. (9Z,12Z,15Z)-Octadecatrienoic acid + Reduced acceptor + Oxygen <=> Stearidonic acid + Acceptor + 2 H2O (R07861, EC 1.14.19.-). Catalysed by acyl-CoA 6-desaturase (Delta-6 desaturase): fads2 (112071110).
* Phosphatidylcholine => (9Z,12Z,15Z)-Octadecatrienoic acid. Phosphatidylcholine + H2O <=> 1-Acyl-sn-glycero-3-phosphocholine + (9Z,12Z,15Z)-Octadecatrienoic acid (R07859, EC 3.1.1.4). Catalysed by secretory phospholipase A2: 111949941, 111950505, 111957543, 111963655, 111974663, 111974665, 111975153, 111980488, 111981698, 111982298, pla2g3 (112072917), 112073888, 112073889, 112074112, pla2g12a (112074564), 112074600, proca1 (112080496); phospholipase B1, membrane-associated: plb1 (111954330), si:dkey-177p2.18 (111954458), 112068685; cytosolic phospholipase A2: 111971555, pla2g4ab (111975415), pla2g4f.1 (111978689), pla2g4aa (111979756); calcium-independent phospholipase A2: pla2g6 (112078038); HRAS-like suppressor 3: 111964201, 111965937, 111965938, 111967267.
* Phosphatidylcholine => (9Z,12Z,15Z)-Octadecatrienoic acid. Phosphatidylcholine + H2O <=> 2-Acyl-sn-glycero-3-phosphocholine + (9Z,12Z,15Z)-Octadecatrienoic acid (R07860, EC 3.1.1.32). Catalysed by HRAS-like suppressor 3: 111964201, 111965937, 111965938, 111967267.
